Type VI secretion system in Pleionea HL-JVS1

Genome GCF_031198435.1 (Gammaproteobacteria); 1 of 25 orthologous groups present.

- TssI, Type VI secretion system spike component VgrG/TssI (COG3501): Q9312_RS02530 (WP_309202969.1, 185 aa)
Not found in this genome: TssA (COG3515), TssB (COG3516), TssC (COG3517), TssD (COG3157), TssE (COG3518), TssF (COG3519), TssG (COG3520), TssJ (COG3521), TssK (COG3522), TssL (COG3455), TssM (COG3523), TssN (COG6047), TssO (COG6048), Fha1 (COG3456), PAAR (COG4104), TagF (COG3913), TagJ (COG4455), TagO (COG6040), Tai4 (COG6045), Tsi6 (COG6042), Tsi6 (COG6043), TsiV (COG6046), Tae4 (COG6044), VasL (COG6041)
